Organism: Candidatus Pelagisphaera phototrophica, genome GCF_014529625.1 (Verrucomicrobiota); 22 of 26 orthologous groups of one pathway present.

- AlaS, Alanyl-tRNA synthetase (COG0013; EC 6.1.1.7): GA004_RS14735 (WP_283394639.1, 883 aa)
  tRNA(Ala) + L-alanine + ATP = L-alanyl-tRNA(Ala) + AMP + diphosphate
- AsnS, Aspartyl/asparaginyl-tRNA synthetase (COG0017; EC 6.1.1.22): GA004_RS15735 (WP_283394832.1, 461 aa)
  tRNA(Asn) + L-asparagine + ATP = L-asparaginyl-tRNA(Asn) + AMP + diphosphate + H(+)
- ArgS, Arginyl-tRNA synthetase (COG0018; EC 6.1.1.19): GA004_RS11655 (WP_283394040.1, 586 aa)
  tRNA(Arg) + L-arginine + ATP = L-arginyl-tRNA(Arg) + AMP + diphosphate
- AspS, Aspartyl-tRNA synthetase (COG0173; EC 6.1.1.12): GA004_RS14475 (WP_283394588.1, 599 aa)
  tRNA(Asp) + L-aspartate + ATP = L-aspartyl-tRNA(Asp) + AMP + diphosphate
- CysS, Cysteinyl-tRNA synthetase (COG0215; EC 6.1.1.16): GA004_RS10840 (WP_283393881.1, 481 aa)
  tRNA(Cys) + L-cysteine + ATP = L-cysteinyl-tRNA(Cys) + AMP + diphosphate
- GatA, Asp-tRNAAsn/Glu-tRNAGln amidotransferase A subunit or related amidase (COG0154; EC 6.3.5.7): GA004_RS02630 (WP_283395742.1, 523 aa), GA004_RS02635 (WP_283395743.1, 497 aa), GA004_RS02640 (WP_283395744.1, 530 aa), GA004_RS02645 (WP_283395745.1, 521 aa), GA004_RS02650 (WP_283395746.1, 531 aa), GA004_RS02665 (WP_283395749.1, 538 aa), GA004_RS07980 (WP_283396798.1, 507 aa), GA004_RS08425 (WP_283396884.1, 490 aa), GA004_RS09070 (WP_283393536.1, 525 aa), GA004_RS09075 (WP_283393537.1, 524 aa), GA004_RS09080 (WP_283393538.1, 522 aa), GA004_RS09085 (WP_283393539.1, 501 aa), GA004_RS09090 (WP_283393540.1, 508 aa), GA004_RS09095 (WP_283393541.1, 531 aa), GA004_RS13705 (WP_283394440.1, 424 aa)
  L-glutamyl-tRNA(Gln) + L-glutamine + ATP + H2O = L-glutaminyl-tRNA(Gln) + L-glutamate + ADP + phosphate + H(+)
- GatB, Asp-tRNAAsn/Glu-tRNAGln amidotransferase B subunit (COG0064): GA004_RS08430 (WP_283396885.1, 481 aa)
- GatC, Asp-tRNAAsn/Glu-tRNAGln amidotransferase C subunit (COG0721): GA004_RS08420 (WP_283396883.1, 96 aa)
- GRS1, Glycyl-tRNA synthetase (COG0423; EC 6.1.1.14): GA004_RS02065 (WP_283395630.1, 503 aa)
  tRNA(Gly) + glycine + ATP = glycyl-tRNA(Gly) + AMP + diphosphate
- HisS, Histidyl-tRNA synthetase (COG0124; EC 6.1.1.21): GA004_RS17120 (WP_283395097.1, 440 aa)
  tRNA(His) + L-histidine + ATP = L-histidyl-tRNA(His) + AMP + diphosphate + H(+)
- IleS, Isoleucyl-tRNA synthetase (COG0060; EC 6.1.1.5): GA004_RS14485 (WP_283394590.1, 926 aa)
  tRNA(Ile) + L-isoleucine + ATP = L-isoleucyl-tRNA(Ile) + AMP + diphosphate
- LeuS, Leucyl-tRNA synthetase (COG0495; EC 6.1.1.4): GA004_RS05880 (WP_283396380.1, 856 aa)
  tRNA(Leu) + L-leucine + ATP = L-leucyl-tRNA(Leu) + AMP + diphosphate
- LysU, Lysyl-tRNA synthetase (class II) (COG1190; EC 6.1.1.6): GA004_RS09450 (WP_283393609.1, 488 aa)
  tRNA(Lys) + L-lysine + ATP = L-lysyl-tRNA(Lys) + AMP + diphosphate
- MetG, Methionyl-tRNA synthetase (COG0143; EC 6.1.1.10): GA004_RS08440 (WP_283396887.1, 512 aa)
  tRNA(Met) + L-methionine + ATP = L-methionyl-tRNA(Met) + AMP + diphosphate
- PheS, Phenylalanyl-tRNA synthetase alpha subunit (COG0016; EC 6.1.1.20): GA004_RS08410 (WP_283396881.1, 346 aa)
  tRNA(Phe) + L-phenylalanine + ATP = L-phenylalanyl-tRNA(Phe) + AMP + diphosphate + H(+)
- PheT, Phenylalanyl-tRNA synthetase beta subunit (COG0072; EC 6.1.1.20): GA004_RS08415 (WP_283396882.1, 813 aa)
  tRNA(Phe) + L-phenylalanine + ATP = L-phenylalanyl-tRNA(Phe) + AMP + diphosphate + H(+)
- ProS, Prolyl-tRNA synthetase (COG0442; EC 6.1.1.15): GA004_RS14290 (WP_283394552.1, 589 aa)
  tRNA(Pro) + L-proline + ATP = L-prolyl-tRNA(Pro) + AMP + diphosphate
- SerS, Seryl-tRNA synthetase (COG0172; EC 6.1.1.11): GA004_RS12020 (WP_283394109.1, 423 aa)
  (1) tRNA(Ser) + L-serine + ATP = L-seryl-tRNA(Ser) + AMP + diphosphate + H(+). (2) tRNA(Sec) + L-serine + ATP = L-seryl-tRNA(Sec) + AMP + diphosphate + H(+)
- TrpS, Tryptophanyl-tRNA synthetase (COG0180; EC 6.1.1.2): GA004_RS10110 (WP_283393738.1, 321 aa)
  tRNA(Trp) + L-tryptophan + ATP = L-tryptophyl-tRNA(Trp) + AMP + diphosphate + H(+)
- TyrS, Tyrosyl-tRNA synthetase (COG0162; EC 6.1.1.1): GA004_RS14840 (WP_283394659.1, 427 aa)
  tRNA(Tyr) + L-tyrosine + ATP = L-tyrosyl-tRNA(Tyr) + AMP + diphosphate + H(+)
- ThrS, Threonyl-tRNA synthetase (COG0441; EC 6.1.1.3): GA004_RS10845 (WP_283393882.1, 595 aa)
  tRNA(Thr) + L-threonine + ATP = L-threonyl-tRNA(Thr) + AMP + diphosphate + H(+)
- ValS, Valyl-tRNA synthetase (COG0525; EC 6.1.1.9): GA004_RS06000 (WP_283396404.1, 910 aa)
  tRNA(Val) + L-valine + ATP = L-valyl-tRNA(Val) + AMP + diphosphate
Not found in this genome: GlyS (COG0751), GlyQ (COG0752), LysS (COG1384), SepRS (COG2024)

Pathway or system: Aminoacyl-tRNA synthetases.
